N-acetylneuraminate metabolism in Microbacterium oleivorans

Class: Amino-sugar metabolism. Proteins placed by automatic annotation (unreviewed entries).

Member: N-acylneuraminate cytidylyltransferase (EC 2.7.7.43). Genes: BW34_01705 (A0A031FT19)
  an N-acylneuraminate + CTP = a CMP-N-acyl-beta-neuraminate + diphosphate [RHEA:11344]
